Pyrroloquinoline quinone biosynthesis in Xanthomonas theicola

Class: Cofactor biosynthesis. Proteins placed by automatic annotation (unreviewed entries).

Member: pyrroloquinoline-quinone synthase (EC 1.3.3.11). Genes: pqqC (XthCFBP4691_07285, A0A2S6ZGX3)
  6-(2-amino-2-carboxyethyl)-7,8-dioxo-1,2,3,4,7,8-hexahydroquinoline-2,4-dicarboxylate + 3 O2 = pyrroloquinoline quinone + 2 H2O2 + 2 H2O + H(+) [RHEA:10692]
Member: PqqA peptide cyclase (EC 1.21.98.4). Genes: pqqE (XthCFBP4691_07275, A0A2S6ZGW0)
  [PQQ precursor protein] + S-adenosyl-L-methionine = E-Y cross-linked-[PQQ precursor protein] + 5'-deoxyadenosine + L-methionine + H(+) [RHEA:56836]
Other members. Genes: pqqB (XthCFBP4691_07290, A0A2S6ZGV4), pqqD (XthCFBP4691_07280, A0A2S6ZH06), pqqA (XthCFBP4691_07295, A0A2S6ZH24)
